MapMan bin: Cellular respiration > glycolysis > methylglyoxal degradation > D-lactate dehydrogenase
Species: Eragrostis curvula
Database: MapMan bin assignment (PLAZA 5.0)
Identifier: 2.1.2.4
Parent bin: Cellular respiration > glycolysis > methylglyoxal degradation

Genes assigned to this bin (1):
- EJB05_15032
